Organism: Oryzias latipes. Proteins placed by automatic annotation (unreviewed entries).

Sub-pathway: 5-aminolevulinate from glycine
Step 1 of 1: 5-aminolevulinate synthase (EC 2.3.1.37). Genes: alas2 (H2LIU1), alas1 (H2LJ45)
  succinyl-CoA + glycine + H(+) = 5-aminolevulinate + CO2 + CoA [RHEA:12921]

Sub-pathway: coproporphyrinogen-III from 5-aminolevulinate
Step 1 of 4: porphobilinogen synthase (EC 4.2.1.24). Genes: alad (H2MF62)
  2 5-aminolevulinate = porphobilinogen + 2 H2O + H(+) [RHEA:24064]
Step 2 of 4: hydroxymethylbilane synthase (EC 2.5.1.61). Genes: hmbs (A0A3B3HJV4)
  4 porphobilinogen + H2O = hydroxymethylbilane + 4 NH4(+) [RHEA:13185]
Step 4 of 4: uroporphyrinogen decarboxylase (EC 4.1.1.37). Genes: urod (H2MBG4)
  uroporphyrinogen III + 4 H(+) = coproporphyrinogen III + 4 CO2 [RHEA:19865]
  uroporphyrinogen I + 4 H(+) = coproporphyrinogen I + 4 CO2 [RHEA:31239]

Sub-pathway: protoporphyrinogen-IX from coproporphyrinogen-III (O2 route)
Step 1 of 1: coproporphyrinogen oxidase (EC 1.3.3.3). Genes: cpox (H2LLX1)
  coproporphyrinogen III + O2 + 2 H(+) = protoporphyrinogen IX + 2 CO2 + 2 H2O [RHEA:18257]

Sub-pathway: protoporphyrin-IX from protoporphyrinogen-IX
Step 1 of 1: protoporphyrinogen oxidase (EC 1.3.3.4). Genes: ppox (H2LE92)
  protoporphyrinogen IX + 3 O2 = protoporphyrin IX + 3 H2O2 [RHEA:25576]

Not placed at a step:
Other members. Genes: uros (H2M1E5), hmbs (H2MKJ5)

Pathway: protoporphyrin-IX biosynthesis (porphyrin-containing compound metabolism) in Oryzias latipes.
